Organism: Aspergillus nidulans FGSC A4. Proteins placed by automatic annotation (unreviewed entries).

Sub-pathway: S-adenosyl-L-methionine from L-methionine
Step 1 of 1: methionine adenosyltransferase (EC 2.5.1.6). Genes: ANIA_01222 (Q5BE08)
  L-methionine + ATP + H2O = S-adenosyl-L-methionine + phosphate + diphosphate [RHEA:21080]

Not placed at a step:
Other members. Genes: ANIA_08032 (Q5AUJ8)

Pathway: S-adenosyl-L-methionine biosynthesis (amino-acid biosynthesis) in Aspergillus nidulans FGSC A4.
